# Pyruvate metabolism - Myxococcus stipitatus
KEGG pathway msd00620
Organism: Myxococcus stipitatus (Prokaryotes > Bacteria > Myxococcota > Myxococcus)
Derived from the reference map by orthology, which does not show that the pathway is active here.
Class: Metabolism > Carbohydrate metabolism

Pyruvate oxidation, pyruvate => acetyl-CoA (module M00307, complete in this genome):
(1) Pyruvate + Thiamin diphosphate => 2-(alpha-Hydroxyethyl)thiamine diphosphate. Pyruvate + Thiamin diphosphate <=> 2-(alpha-Hydroxyethyl)thiamine diphosphate + CO2 (R00014, EC 1.2.4.1). Catalysed by pyruvate dehydrogenase E1 component subunit alpha: MYSTI_04329, MYSTI_03067; pyruvate dehydrogenase E1 component subunit beta: MYSTI_04328, MYSTI_03068.
(2) 2-(alpha-Hydroxyethyl)thiamine diphosphate + Enzyme N6-(lipoyl)lysine <=> [Dihydrolipoyllysine-residue acetyltransferase] S-acetyldihydrolipoyllysine + Thiamin diphosphate (R03270, EC 1.2.4.1). Catalysed by pyruvate dehydrogenase E1 component subunit alpha: MYSTI_04329, MYSTI_03067; pyruvate dehydrogenase E1 component subunit beta: MYSTI_04328, MYSTI_03068.
(3) [Dihydrolipoyllysine-residue acetyltransferase] S-acetyldihydrolipoyllysine <=> Acetyl-CoA + Enzyme N6-(dihydrolipoyl)lysine. Acetyl-CoA + Enzyme N6-(dihydrolipoyl)lysine <=> CoA + [Dihydrolipoyllysine-residue acetyltransferase] S-acetyldihydrolipoyllysine (R02569, EC 2.3.1.12). Catalysed by pyruvate dehydrogenase E2 component (dihydrolipoyllysine-residue acetyltransferase): MYSTI_03733, MYSTI_03069.
- Alternative to steps 1-3: Pyruvate => Acetyl-CoA. Pyruvate + CoA + NAD+ <=> Acetyl-CoA + CO2 + NADH + H+ (R00209, EC 1.2.1.104). Catalysed by pyruvate dehydrogenase E1 component subunit alpha: MYSTI_04329, MYSTI_03067; pyruvate dehydrogenase E1 component subunit beta: MYSTI_04328, MYSTI_03068; dihydrolipoyl dehydrogenase: MYSTI_03731; pyruvate dehydrogenase E2 component (dihydrolipoyllysine-residue acetyltransferase): MYSTI_03733, MYSTI_03069.
(4) Enzyme N6-(dihydrolipoyl)lysine <=> Enzyme N6-(lipoyl)lysine. Enzyme N6-(dihydrolipoyl)lysine + NAD+ <=> Enzyme N6-(lipoyl)lysine + NADH + H+ (R07618, EC 1.8.1.4). Catalysed by dihydrolipoyl dehydrogenase: MYSTI_03731.

CAM (Crassulacean acid metabolism), dark (module M00168, complete in this genome):
(1) Phosphoenolpyruvate + CO2 => Oxaloacetate. Orthophosphate + Oxaloacetate <=> H2O + Phosphoenolpyruvate + CO2 (R00345, EC 4.1.1.31). Catalysed by phosphoenolpyruvate carboxylase: MYSTI_05026.
(2) Oxaloacetate <=> (S)-Malate. (S)-Malate + NAD+ <=> Oxaloacetate + NADH + H+ (R00342, EC 1.1.1.37). Catalysed by malate dehydrogenase: MYSTI_04435.

Further reactions:
- Pyruvate <=> Phosphoenolpyruvate. ATP + Pyruvate + H2O <=> AMP + Phosphoenolpyruvate + Orthophosphate (R00199, EC 2.7.9.2). Catalysed by pyruvate, water dikinase: MYSTI_04789.
- Phosphoenolpyruvate => Pyruvate. ATP + Pyruvate <=> ADP + Phosphoenolpyruvate (R00200, EC 2.7.1.40). Catalysed by pyruvate kinase: MYSTI_04459, MYSTI_06919.
- Acetyl phosphate => Acetate. Acetyl phosphate + H2O <=> Acetate + Orthophosphate (R00317, EC 3.6.1.7). Catalysed by acylphosphatase: MYSTI_06231.
- Acetate <=> Acetyl adenylate. ATP + Acetate <=> Diphosphate + Acetyl adenylate (R00316, EC 6.2.1.1). Catalysed by acetyl-CoA synthetase: MYSTI_00991, MYSTI_06468, MYSTI_02961.
- Acetyl adenylate <=> Acetyl-CoA. Acetyl adenylate + CoA <=> AMP + Acetyl-CoA (R00236, EC 6.2.1.1). Catalysed by acetyl-CoA synthetase: MYSTI_00991, MYSTI_06468, MYSTI_02961.
- Acetyl-CoA => Acetoacetyl-CoA. 2 Acetyl-CoA <=> CoA + Acetoacetyl-CoA (R00238, EC 2.3.1.9). Catalysed by acetyl-CoA C-acetyltransferase: MYSTI_06123, MYSTI_04819, MYSTI_04126, MYSTI_04977.
- Acetyl-CoA => (S)-Malate. (S)-Malate + CoA <=> Acetyl-CoA + H2O + Glyoxylate (R00472, EC 2.3.3.9). Catalysed by malate synthase: MYSTI_07037.
- Pyruvate => Oxaloacetate. ATP + Pyruvate + HCO3- <=> ADP + Orthophosphate + Oxaloacetate (R00344, EC 6.4.1.1). Catalysed by pyruvate carboxylase: MYSTI_04047.
- Acetyl-CoA => Malonyl-CoA. ATP + Acetyl-CoA + HCO3- <=> ADP + Orthophosphate + Malonyl-CoA (R00742, EC 6.4.1.2). Catalysed by acetyl-CoA carboxylase, biotin carboxylase subunit: MYSTI_01159, MYSTI_06353, MYSTI_06185; acetyl-CoA carboxylase carboxyl transferase subunit alpha: MYSTI_03887; acetyl-CoA carboxylase carboxyl transferase subunit beta: MYSTI_03110; acetyl-CoA carboxylase biotin carboxyl carrier protein: MYSTI_06354, MYSTI_06184.
- (R)-Lactate <=> Pyruvate. (R)-Lactate + NAD+ <=> Pyruvate + NADH + H+ (R00704, EC 1.1.1.28). Catalysed by D-lactate dehydrogenase: MYSTI_07777.
- Phosphoenolpyruvate => Pyruvate. Nucleoside triphosphate + Pyruvate <=> NDP + Phosphoenolpyruvate (R02320, EC 2.7.1.40). Catalysed by pyruvate kinase: MYSTI_04459, MYSTI_06919.
- Oxaloacetate <=> Phosphoenolpyruvate. GTP + Oxaloacetate <=> GDP + Phosphoenolpyruvate + CO2 (R00431, EC 4.1.1.32). Catalysed by phosphoenolpyruvate carboxykinase (GTP): MYSTI_01286.
- Oxaloacetate <=> Phosphoenolpyruvate. ITP + Oxaloacetate <=> IDP + Phosphoenolpyruvate + CO2 (R00726, EC 4.1.1.32). Catalysed by phosphoenolpyruvate carboxykinase (GTP): MYSTI_01286.
- (S)-Malate <=> Fumarate. (S)-Malate <=> Fumarate + H2O (R01082, EC 4.2.1.2). Catalysed by fumarate hydratase, class I: MYSTI_03662; fumarate hydratase, class II: MYSTI_07035.
- (S)-Lactate => Pyruvate. (S)-Lactate + 2 Ferricytochrome c <=> Pyruvate + 2 Ferrocytochrome c + 2 H+ (R00196, EC 1.1.2.3). Catalysed by L-lactate dehydrogenase (cytochrome): MYSTI_02687.
- Ethanol <=> Acetaldehyde. Ethanol + NADP+ <=> Acetaldehyde + NADPH + H+ (R00746, EC 1.1.1.2). Catalysed by alcohol dehydrogenase (NADP+): MYSTI_07978.
- Acetaldehyde <=> Acetate. Acetaldehyde + NAD+ + H2O <=> Acetate + NADH + H+ (R00710, EC 1.2.1.3). Catalysed by aldehyde dehydrogenase (NAD+): MYSTI_00631, MYSTI_00632, MYSTI_06222.
- Acetaldehyde <=> Acetate. Acetaldehyde + NADP+ + H2O <=> Acetate + NADPH + H+ (R00711, EC 1.2.1.-). Catalysed by aldehyde dehydrogenase: MYSTI_05536.
- Ethanol <=> Acetaldehyde. Ethanol + NAD+ <=> Acetaldehyde + NADH + H+ (R00754, EC 1.1.1.1). Catalysed by S-(hydroxymethyl)glutathione dehydrogenase / alcohol dehydrogenase: MYSTI_03745; alcohol dehydrogenase, propanol-preferring: MYSTI_00474.
- (R)-S-Lactoylglutathione <=> Methylglyoxal. (R)-S-Lactoylglutathione <=> Glutathione + Methylglyoxal (R02530, EC 4.4.1.5). Catalysed by lactoylglutathione lyase: MYSTI_00501, MYSTI_04396, MYSTI_00415.

Compounds on the reference map, across all species:
Pyruvate; Acetyl-CoA; Acetate; Oxaloacetate; Succinate; Formate; Thiamin diphosphate; Phosphoenolpyruvate; Malonyl-CoA; Acetaldehyde; Fumarate; (S)-Malate; (S)-Lactate; Acetyl phosphate; (R)-Lactate; Acetoacetyl-CoA; (S)-Lactaldehyde; Ethanol; Methylglyoxal; (R)-Lactaldehyde; (R)-2-Hydroxybutane-1,2,4-tricarboxylate; (R)-2-Ethylmalate; alpha-Isopropylmalate; Acetylenedicarboxylate; (R)-S-Lactoylglutathione; 2-Hydroxyethylenedicarboxylate; 2-(alpha-Hydroxyethyl)thiamine diphosphate; Acetyl adenylate; 2-Propylmalate; Enzyme N6-(lipoyl)lysine; Enzyme N6-(dihydrolipoyl)lysine; [Dihydrolipoyllysine-residue acetyltransferase] S-acetyldihydrolipoyllysine

Modules complete in this genome:
- CAM (Crassulacean acid metabolism), dark (M00168)
- Pyruvate oxidation, pyruvate => acetyl-CoA (M00307)

Related pathways:
- Glycolysis / Gluconeogenesis; Citrate cycle (TCA cycle); Fatty acid biosynthesis; Alanine, aspartate and glutamate metabolism; Glycine, serine and threonine metabolism; Valine, leucine and isoleucine biosynthesis; Lysine biosynthesis; Glyoxylate and dicarboxylate metabolism; Propanoate metabolism; Butanoate metabolism; Nicotinate and nicotinamide metabolism
